# Chemical carcinogenesis - reactive oxygen species - Panthera uncia (snow leopard)
KEGG pathway puc05208
Organism: Panthera uncia (snow leopard) (Eukaryotes > Animals > Mammals > Carnivora)
Projected from a reference pathway through KEGG orthologs, so not all of it need apply to this organism.
Class: Human Diseases > Cancer: overview

It is well established that cancer is a multi-step process which involves initiation, promotion and progression. Chemical carcinogens can alter any of these processes to induce their carcinogenic effects. In the majority of instances, chemical carcinogens, directly or after xenobiotic metabolism, induce DNA damage and act in a 'genotoxic' manner. There is, however, a group of carcinogens that induce cancer via nongenotoxic mechanisms. The biochemical modes of action for nongenotoxic carcinogens are diverse, one example of which is induction of oxidative stress. Trace metals and organic xenobiotics are typical classes of environmental pollutants with prooxidant effects. Trace metals generate reactive oxygen species (ROS) depending on their ability to lose electrons and catalyze Haber Weiss and Fenton reactions. ROS are also generated due to induction of various cytochrome P450 isoenzymes during detoxification of chemical carcinogens. Increased ROS generation often has been linked to DNA damage that can lead to mutations and may, therefore, play an important role in the initiation and progression of multistage carcinogenesis. Besides causing DNA damage, ROS further induce multiple intracellular signaling pathways, notably NF-kappa B, JNK/SAPK/p38, as well as Erk/MAPK. These signaling routes can lead to transcriptional induction of target genes that could promote proliferation or confer apoptosis resistance to exposed cells.

[Interactions and regulation (reference wiring, genes placed by orthology)]
Methanearsonous acid inhibits SDHA group (SDHA, SDHB, SDHC, SDHD) and COX3 group (COX3, COX1, COX2, COX7A2L, 125916388 [COX4], 125936705 [COX4], 125910170 [COX5A], 125936947 [COX5B], 125914098 [COX6A], 125928132 [COX6A], 125935297 [COX6A], 125915574 [COX6B], 125915916 [COX6B], 125927223 [COX6B], 125924801 [COX6C], 125915667 [COX7A], 125937934 [COX7A], 125922726 [COX7B], 125931786 [COX7B], 125915651 [COX7C], 125935814 [COX7C], 125931789 [COX8]).
Dimethylarsinous acid inhibits SDHA group.
Cadmium inhibits CYTB group (CYTB, 125915800 [UQCRFS1], 125924314 [CYC1], 125929310 [QCR1], 125928461 [QCR2], 125912658 [QCR6], 125913473 [QCR7], 125924521 [QCR7], 125935480 [QCR8], 125914518 [QCR9], 125924689 [QCR10], 125928805 [QCR10]).
Cadmium indirectly represses expression of SOD1.
DDT indirectly inhibits SOD1.
Lead inhibits SOD1 and CAT.
Benzo[a]pyrene activates AHR/125920637 [AHR].
AHR/125920637 [AHR] induces expression of 125910157 [CYP1A1] and 125937522 [CYP1B1].
2,3,7,8-Tetrachlorodibenzodioxin activates AHR/125920637 [AHR].
2,2',4,4'-Tetrabromodiphenyl ether indirectly induces expression of the complex of NOX4 + 125916509 [CYBA].
The complex of NOX4 + 125916509 [CYBA] activates Superoxide.
4-(N-Nitrosomethylamino)-1-(3-pyridyl)-1-butanone indirectly induces expression of the complex of 125916509 [CYBA] + NCF1 + NCF2 + NOX1.
The complex of 125916509 [CYBA] + NCF1 + NCF2 + NOX1 activates Superoxide.
EGF activates EGFR.
EGFR activates GRB2 and PIK3R3 group (PIK3R3, PIK3R2, PIK3R1, PIK3CD, PIK3CB, PIK3CA).
GRB2 activates SOS2/125917913 [SOS]/125917917 [SOS].
SOS2/125917913 [SOS]/125917917 [SOS] activates HRAS/KRAS/NRAS.
HRAS/KRAS/NRAS activates BRAF/RAF1/ARAF and MAPK12 group (MAPK12, MAPK11, MAPK13, MAPK14).
BRAF/RAF1/ARAF activates MAP2K1/125918032 [MAP2K2]/125918034 [MAP2K2] by phosphorylation.
MAP2K1/125918032 [MAP2K2]/125918034 [MAP2K2] activates MAPK1/MAPK3 by phosphorylation.
MAPK1/MAPK3 activates JUN/FOS.
MAPK12 group activates JUN/FOS.
PIK3R3 group activates RAC1.
PIK3R3 group activates Phosphatidylinositol-3,4,5-trisphosphate.
RAC1 activates the complex of 125916509 [CYBA] + NCF1 + NCF2 + NOX1.
Phosphatidylinositol-3,4,5-trisphosphate inhibits PTEN by dephosphorylation.
Phosphatidylinositol-3,4,5-trisphosphate activates AKT1/AKT2/AKT3 and PDPK1.
AKT1/AKT2/AKT3 inhibits FOXO3 and BAD by phosphorylation.
PDPK1 activates AKT1/AKT2/AKT3 by phosphorylation.
HGF activates MET.
MET activates PIK3R3 group and GRB2.
Benzo[a]pyrene indirectly induces expression of the complex of 125916509 [CYBA] + NCF1 + NCF2 + NOX1.
Reactive oxygen species inhibits PTEN, PTPN1, PTPRJ group (PTPRJ, ACP1, PTPN11, 125913251 [PTPN11]) and KEAP1.
Reactive oxygen species activates MAP3K5, CHUK/IKBKB/IKBKG, PLD1/PLD2, MAP3K14 and HIF1A.
MAP3K5 activates MAP2K4/MAP2K7 and MAPK12 group.
MAP2K4/MAP2K7 activates MAPK8 group (MAPK8, MAPK9, 125916877 [JNK], 125917114 [JNK]) by phosphorylation.
MAPK8 group activates JUN/FOS.
PTPN1 inhibits MET by dephosphorylation.
PTPRJ group inhibits SRC and PTK2.
SRC activates ABL1/ABL2.
SRC activates PRKCD by phosphorylation.
PRKCD activates PRKD1/PRKD2/PRKD3 by phosphorylation.
PRKD1/PRKD2/PRKD3 activates CHUK/IKBKB/IKBKG.
CHUK/IKBKB/IKBKG phosphorylates NFKBIA.
ABL1/ABL2 activates PRKD1/PRKD2/PRKD3 by phosphorylation.
MAP3K14 activates RELA/NFKB1.
PLD1/PLD2 activates PRKD1/PRKD2/PRKD3.
KEAP1 inhibits NFE2L2.
NFE2L2 induces expression of NQO1, HMOX1 and AKR1A1/125918575 [AKR1C3].
The complex of HIF1A + ARNT induces expression of VEGFA.

[Genes]
HIF1A (125908731): hypoxia-inducible factor 1-alpha [K08268]
AKT1 (125909102): RAC-alpha serine/threonine-protein kinase [K04456; EC 2.7.11.1]
NDUFB1 (125909241): NADH dehydrogenase (ubiquinone) 1 beta subcomplex subunit 1 [K03957]
FOS (125909334): protein c-Fos [K04379]
125909361: NADH dehydrogenase (ubiquinone) 1 alpha subcomplex subunit 3 [K03947]
SOS2 (125909520): son of sevenless [K03099]
NFKBIA (125909567): NF-kappa-B inhibitor alpha [K04734]
PRKD1 (125909613): serine/threonine-protein kinase D1 [K06070; EC 2.7.11.13]
125909832: NADH dehydrogenase (ubiquinone) 1 alpha subcomplex subunit 4 [K03948]
SDHD (125909889): succinate dehydrogenase (ubiquinone) membrane anchor subunit [K00237]
MAP2K1 (125910082): dual specificity mitogen-activated protein kinase kinase 1 [K04368; EC 2.7.12.2]
125910157: cytochrome P450 1A1 [K07408; EC 1.14.14.1]
125910170: cytochrome c oxidase subunit 5a [K02264]
125910173: cytochrome P450 1A2 [K07409; EC 1.14.14.1]
NDUFA10 (125911004): NADH dehydrogenase (ubiquinone) 1 alpha subcomplex subunit 10 [K03954]
NDUFS1 (125911273): NADH-ubiquinone oxidoreductase 75 kDa subunit, mitochondrial isoform X1 [K03934; EC 7.1.1.2]
125911414: F-type H+-transporting ATPase subunit c [K02128]
NDUFB3 (125911778): NADH dehydrogenase (ubiquinone) 1 beta subcomplex subunit 3 [K03959]
NFE2L2 (125911807): nuclear factor erythroid 2-related factor 2 isoform X1 [K05638]
ATP5MC3 (125911826): F-type H+-transporting ATPase subunit c [K02128]
ARNT (125912122): aryl hydrocarbon receptor nuclear translocator isoform X1 [K09097]
RELA (125912163): transcription factor p65 [K04735]
NRAS (125912218): GTPase NRas [K07828]
ATP5PB (125912258): F-type H+-transporting ATPase subunit b [K02127]
125912286: glutathione S-transferase Mu 3 [K00799; EC 2.5.1.18]
125912288: glutathione S-transferase Mu 4-like [K00799; EC 2.5.1.18]
JUN (125912547): transcription factor Jun [K04448]
NDUFS3 (125912613): NADH dehydrogenase [ubiquinone] iron-sulfur protein 3, mitochondrial isoform X1 [K03936; EC 7.1.1.2]
PTPRJ (125912623): receptor-type tyrosine-protein phosphatase eta [K05698; EC 3.1.3.48]
125912658: ubiquinol-cytochrome c reductase subunit 6 [K00416]
NDUFS5 (125912737): NADH dehydrogenase (ubiquinone) Fe-S protein 5 [K03938]
125912786: F-type H+-transporting ATPase subunit c [K02128]
SDHB (125913055): succinate dehydrogenase [ubiquinone] iron-sulfur subunit, mitochondrial [K00235; EC 1.3.5.1]
PIK3CD (125913143): LOW QUALITY PROTEIN: phosphatidylinositol 4,5-bisphosphate 3-kinase catalytic subunit delta isoform [K00922; EC 2.7.1.153]
125913251: tyrosine-protein phosphatase non-receptor type 11-like [K07293; EC 3.1.3.48]
EPHX4 (125913368): epoxide hydrolase 4 [K22369; EC 3.3.-.-]
125913473: ubiquinol-cytochrome c reductase subunit 7 [K00417]
PIK3R3 (125913493): phosphatidylinositol 3-kinase regulatory subunit gamma isoform X1 [K02649]
AKR1A1 (125913500): aldo-keto reductase family 1 member A1 isoform X1 [K00002; EC 1.1.1.2]
125914029: glutathione S-transferase theta-1 isoform X1 [K00799; EC 2.5.1.18]
125914031: glutathione S-transferase theta-3-like [K00799; EC 2.5.1.18]
125914033: glutathione S-transferase theta-1-like [K00799; EC 2.5.1.18]
125914034: glutathione S-transferase theta-4-like [K00799; EC 2.5.1.18]
125914098: cytochrome c oxidase subunit 6a [K02266]
125914518: ubiquinol-cytochrome c reductase subunit 9 [K00419]
NDUFC2 (125914554): NADH dehydrogenase (ubiquinone) 1 subunit C2 [K03968]
PTPN11 (125914556): tyrosine-protein phosphatase non-receptor type 11 [K07293; EC 3.1.3.48]
125914630: LOW QUALITY PROTEIN: glutathione S-transferase theta-2B-like [K00799; EC 2.5.1.18]
ATP5F1A (125914644): F-type H+-transporting ATPase subunit alpha [K02132]
NDUFV2 (125914817): NADH dehydrogenase [ubiquinone] flavoprotein 2, mitochondrial [K03943; EC 7.1.1.2]
MAPK1 (125914884): mitogen-activated protein kinase 1 isoform X1 [K04371; EC 2.7.11.24]
PRKD2 (125915322): serine/threonine-protein kinase D2 [K06070; EC 2.7.11.13]
NDUFA3 (125915573): NADH dehydrogenase (ubiquinone) 1 alpha subcomplex subunit 3 [K03947]
125915574: cytochrome c oxidase subunit 6b [K02267]
125915651: cytochrome c oxidase subunit 7c [K02272]
125915667: cytochrome c oxidase subunit 7a [K02270]
125915793: cytochrome P450 2F5 [K07416; EC 1.14.14.1]
125915800: cytochrome b-c1 complex subunit Rieske, mitochondrial [K00411; EC 7.1.1.8]
AKT2 (125915806): RAC-beta serine/threonine-protein kinase isoform X1 [K04456; EC 2.7.11.1]
125915916: cytochrome c oxidase subunit 6b [K02267]
NQO1 (125916299): NAD(P)H dehydrogenase [quinone] 1 [K00355; EC 1.6.5.2]
125916388: cytochrome c oxidase subunit 4 [K02263]
125916509: cytochrome b-245 light chain isoform X1 [K08009]
125916877: mitogen-activated protein kinase 10-like [K04440; EC 2.7.11.24]
125917067: NADH dehydrogenase (ubiquinone) 1 beta subcomplex subunit 1 [K03957]
125917114: mitogen-activated protein kinase 10 [K04440; EC 2.7.11.24]
125917789: epoxide hydrolase 1-like [K01253; EC 3.3.2.9]
125917793: epoxide hydrolase 1-like [K01253; EC 3.3.2.9]
125917871: NADH dehydrogenase (ubiquinone) 1 beta subcomplex subunit 1 [K03957]
125917913: son of sevenless [K03099]
125917917: son of sevenless [K03099]
125918032: dual specificity mitogen-activated protein kinase kinase 2 [K04369; EC 2.7.12.2]
125918034: dual specificity mitogen-activated protein kinase kinase 2 [K04369; EC 2.7.12.2]
125918081: F-type H+-transporting ATPase subunit delta [K02134]
125918087: F-type H+-transporting ATPase subunit delta [K02134]
125918575: LOW QUALITY PROTEIN: aldo-keto reductase family 1 member C3-like [K04119; EC 1.1.1.51, 1.1.1.188, 1.1.1.213, 1.1.1.357]
NDUFB6 (125918669): NADH dehydrogenase (ubiquinone) 1 beta subcomplex subunit 6 [K03962]
NDUFA9 (125918751): NADH dehydrogenase (ubiquinone) 1 alpha subcomplex subunit 9 [K03953]
MGST1 (125918878): microsomal glutathione S-transferase 1 [K00799; EC 2.5.1.18]
KRAS (125918906): GTPase KRas isoform X1 [K07827]
ATP5MC2 (125919131): F-type H+-transporting ATPase subunit c [K02128]
COXFA4L2 (125919235): NADH dehydrogenase (ubiquinone) 1 alpha subcomplex subunit 4 [K03948]
HMOX1 (125919536): heme oxygenase 1 [K00510; EC 1.14.14.18]
MAPK12 (125919741): mitogen-activated protein kinase 12 [K04441; EC 2.7.11.24]
MAPK11 (125919935): mitogen-activated protein kinase 11 [K04441; EC 2.7.11.24]
ATP5F1C (125919966): F-type H+-transporting ATPase subunit gamma [K02136]
125919974: F-type H+-transporting ATPase subunit c [K02128]
ATP5F1B (125920252): ATP synthase subunit beta, mitochondrial [K02133; EC 7.1.2.2]
NDUFA12 (125920326): NADH dehydrogenase (ubiquinone) 1 alpha subcomplex subunit 12 [K11352]
NDUFA6 (125920384): NADH dehydrogenase (ubiquinone) 1 alpha subcomplex subunit 6 [K03950]
125920637: aryl hydrocarbon receptor-like [K09093]
NDUFV3 (125920691): NADH dehydrogenase (ubiquinone) flavoprotein 3 [K03944]
125920757: 3beta-hydroxysteroid dehydrogenase isoform X1 [K00079; EC 1.1.1.184, 1.1.1.189, 1.1.1.197]
125920758: carbonyl reductase [NADPH] 1-like [K00079; EC 1.1.1.184, 1.1.1.189, 1.1.1.197]
125920759: carbonyl reductase [NADPH] 1-like [K00079; EC 1.1.1.184, 1.1.1.189, 1.1.1.197]
ATP5PO (125920764): F-type H+-transporting ATPase subunit O [K02137]
SOD1 (125920777): superoxide dismutase [Cu-Zn] [K04565; EC 1.15.1.1]
NDUFA8 (125920952): NADH dehydrogenase (ubiquinone) 1 alpha subcomplex subunit 8 [K03952]
PLD1 (125921164): phospholipase D1 isoform X1 [K01115; EC 3.1.4.4]
PIK3CB (125921289): phosphatidylinositol 4,5-bisphosphate 3-kinase catalytic subunit beta isoform isoform X1 [K00922; EC 2.7.1.153]
ATP5PF (125921728): F-type H+-transporting ATPase subunit 6 [K02131]
125921742: LOW QUALITY PROTEIN: NADH-ubiquinone oxidoreductase chain 6-like [K03884; EC 7.1.1.2]
NDUFB4 (125921781): NADH dehydrogenase (ubiquinone) 1 beta subcomplex subunit 4 [K03960]
PIK3CA (125921850): phosphatidylinositol 4,5-bisphosphate 3-kinase catalytic subunit alpha isoform [K00922; EC 2.7.1.153]
NDUFB5 (125921863): NADH dehydrogenase (ubiquinone) 1 beta subcomplex subunit 5 [K03961]
SLC26A1 (125922543): solute carrier family 26 (sulfate anion transporter), member 1 [K14700]
ABL1 (125922598): tyrosine-protein kinase ABL1 [K06619; EC 2.7.10.2]
125922726: cytochrome c oxidase subunit 7b [K02271]
EGF (125923024): pro-epidermal growth factor isoform X1 [K04357]
SLC25A31 (125923105): solute carrier family 25 (mitochondrial adenine nucleotide translocator), member 4/5/6/31 [K05863]
IKBKB (125923306): inhibitor of nuclear factor kappa-B kinase subunit beta isoform X1 [K07209; EC 2.7.11.10]
VDAC3 (125923311): voltage-dependent anion channel protein 3 [K15041]
NFKB1 (125923687): nuclear factor NF-kappa-B p105 subunit isoform X1 [K02580]
MGST2 (125923708): microsomal glutathione S-transferase 2 [K00799; EC 2.5.1.18]
NDUFC1 (125923709): NADH dehydrogenase (ubiquinone) 1 subunit C1 [K03967]
EPHX2 (125923805): bifunctional epoxide hydrolase 2 isoform X1 [K08726; EC 3.3.2.10, 3.1.3.76]
SLC25A4 (125923902): solute carrier family 25 (mitochondrial adenine nucleotide translocator), member 4/5/6/31 [K05863]
125923979: NADH dehydrogenase (ubiquinone) 1 beta subcomplex subunit 4 [K03960]
125924277: F-type H+-transporting ATPase subunit c [K02128]
125924314: ubiquinol-cytochrome c reductase cytochrome c1 subunit [K00413]
125924521: ubiquinol-cytochrome c reductase subunit 7 [K00417]
125924689: ubiquinol-cytochrome c reductase subunit 10 [K00420]
PTK2 (125924709): focal adhesion kinase 1 isoform X1 [K05725; EC 2.7.10.2]
NDUFB9 (125924744): NADH dehydrogenase (ubiquinone) 1 beta subcomplex subunit 9 [K03965]
125924801: cytochrome c oxidase subunit 6c [K02268]
AKT3 (125925091): RAC-gamma serine/threonine-protein kinase isoform X1 [K04456; EC 2.7.11.1]
ABL2 (125925194): tyrosine-protein kinase ABL2 isoform X1 [K08887; EC 2.7.10.2]
NCF2 (125925239): neutrophil cytosol factor 2 [K08010]
SLC26A9 (125925476): solute carrier family 26 (sulfate anion transporter), member 9 [K14706]
SDHC (125925571): succinate dehydrogenase (ubiquinone) cytochrome b560 subunit [K00236]
NDUFS2 (125925575): NADH dehydrogenase [ubiquinone] iron-sulfur protein 2, mitochondrial [K03935; EC 7.1.1.2]
MGST3 (125925943): microsomal glutathione S-transferase 3 [K00799; EC 2.5.1.18]
GRB2 (125926370): growth factor receptor-bound protein 2 [K04364]
ATP5PD (125926384): F-type H+-transporting ATPase subunit d [K02138]
ATP5MC1 (125926453): F-type H+-transporting ATPase subunit c [K02128]
MAP3K14 (125926656): mitogen-activated protein kinase kinase kinase 14 isoform X1 [K04466; EC 2.7.11.25]
PLD2 (125927093): phospholipase D2 [K01115; EC 3.1.4.4]
NDUFB10 (125927170): NADH dehydrogenase (ubiquinone) 1 beta subcomplex subunit 10 [K03966]
PDPK1 (125927192): 3-phosphoinositide-dependent protein kinase 1 isoform X1 [K06276; EC 2.7.11.1]
125927223: cytochrome c oxidase subunit 6b [K02267]
LPO (125927446): lactoperoxidase [K12550; EC 1.11.1.7]
MAP2K4 (125927589): dual specificity mitogen-activated protein kinase kinase 4 isoform X1 [K04430; EC 2.7.12.2]
NDUFAB1 (125927964): NADH dehydrogenase (ubiquinone) 1 alpha/beta subcomplex 1, acyl-carrier protein [K03955]
MAPK3 (125928028): mitogen-activated protein kinase 3 isoform X1 [K04371; EC 2.7.11.24]
125928132: cytochrome c oxidase subunit 6a [K02266]
NCF1 (125928167): neutrophil cytosol factor 1 isoform X1 [K08011]
RAC1 (125928294): ras-related C3 botulinum toxin substrate 1 isoform X1 [K04392]
125928445: solute carrier family 25 (mitochondrial adenine nucleotide translocator), member 4/5/6/31 [K05863]
125928461: ubiquinol-cytochrome c reductase core subunit 2 [K00415]
NDUFS7 (125928801): NADH dehydrogenase [ubiquinone] iron-sulfur protein 7, mitochondrial isoform X1 [K03940; EC 7.1.1.2]
125928805: ubiquinol-cytochrome c reductase subunit 10 [K00420]
NDUFA11 (125928903): NADH dehydrogenase (ubiquinone) 1 alpha subcomplex subunit 11 [K03956]
NDUFA7 (125928955): NADH dehydrogenase (ubiquinone) 1 alpha subcomplex subunit 7 [K03951]
MAP2K7 (125928966): dual specificity mitogen-activated protein kinase kinase 7 isoform X1 [K04431; EC 2.7.12.2]
125928983: F-type H+-transporting ATPase subunit c [K02128]
NDUFB7 (125929104): NADH dehydrogenase (ubiquinone) 1 beta subcomplex subunit 7 [K03963]
EPHX3 (125929153): epoxide hydrolase 3 [K22368; EC 3.3.2.10]
PIK3R2 (125929237): phosphatidylinositol 3-kinase regulatory subunit beta isoform X1 [K02649]
125929310: ubiquinol-cytochrome c reductase core subunit 1 [K00414]
PRKCD (125929472): protein kinase C delta type [K06068; EC 2.7.11.13]
EGFR (125929783): epidermal growth factor receptor [K04361; EC 2.7.10.1]
HGF (125929849): hepatocyte growth factor isoform X1 [K05460]
COXFA4 (125929945): NADH dehydrogenase (ubiquinone) 1 alpha subcomplex subunit 4 [K03948]
AHR (125929981): aryl hydrocarbon receptor [K09093]
NDUFA5 (125930105): NADH dehydrogenase (ubiquinone) 1 alpha subcomplex subunit 5 [K03949]
NDUFS8 (125930376): NADH dehydrogenase [ubiquinone] iron-sulfur protein 8, mitochondrial isoform X1 [K03941; EC 7.1.1.2]
NDUFV1 (125930443): NADH dehydrogenase [ubiquinone] flavoprotein 1, mitochondrial [K03942; EC 7.1.1.2]
BRAF (125930477): serine/threonine-protein kinase B-raf [K04365; EC 2.7.11.1]
KEAP1 (125930546): kelch-like ECH-associated protein 1 [K10456]
NDUFA13 (125930638): NADH dehydrogenase (ubiquinone) 1 alpha subcomplex subunit 13 [K11353]
RAF1 (125930728): RAF proto-oncogene serine/threonine-protein kinase isoform X1 [K04366; EC 2.7.11.1]
MET (125930874): hepatocyte growth factor receptor [K05099; EC 2.7.10.1]
NDUFB2 (125930928): NADH dehydrogenase (ubiquinone) 1 beta subcomplex subunit 2 [K03958]
125930990: NADH dehydrogenase (ubiquinone) 1 subunit C2 [K03968]
NDUFB11 (125931635): NADH dehydrogenase (ubiquinone) 1 beta subcomplex subunit 11 [K11351]
ARAF (125931647): serine/threonine-protein kinase A-Raf [K08845; EC 2.7.11.1]
BAD (125931741): Bcl-2-antagonist of cell death [K02158]
125931786: cytochrome c oxidase subunit 7b [K02271]
125931789: cytochrome c oxidase subunit 8 [K02273]
NOX1 (125931820): NADPH oxidase 1 isoform X1 [K08008]
SLC25A5 (125931938): solute carrier family 25 (mitochondrial adenine nucleotide translocator), member 4/5/6/31 [K05863]
IKBKG (125932096): inhibitor of nuclear factor kappa-B kinase subunit gamma [K07210]
NDUFA1 (125932271): NADH dehydrogenase (ubiquinone) 1 alpha subcomplex subunit 1 [K03945]
SLC25A6 (125932327): solute carrier family 25 (mitochondrial adenine nucleotide translocator), member 4/5/6/31 [K05863]
125932349: NADH dehydrogenase (ubiquinone) 1 subunit C1 [K03967]
VDAC2 (125932735): voltage-dependent anion channel protein 2 [K15040]
PPIF (125932743): peptidyl-prolyl cis-trans isomerase F, mitochondrial isoform X1 [K09565; EC 5.2.1.8]
CHUK (125932873): inhibitor of nuclear factor kappa-B kinase subunit alpha isoform X1 [K04467; EC 2.7.11.10]
AS3MT (125932925): arsenite methyltransferase isoform X1 [K07755; EC 2.1.1.137]
GSTO1 (125932940): glutathione S-transferase omega-1 isoform X1 [K00799; EC 2.5.1.18]
GSTO2 (125932941): glutathione S-transferase omega-2 isoform X1 [K00799; EC 2.5.1.18]
125933090: cytochrome P450 family 2 subfamily E1 [K07415; EC 1.14.14.-]
125933210: voltage-dependent anion channel protein 1 [K05862]
MAPK8 (125933328): mitogen-activated protein kinase 8 isoform X1 [K04440; EC 2.7.11.24]
125933363: NADH dehydrogenase (ubiquinone) 1 alpha subcomplex subunit 12 [K11352]
NDUFB8 (125933435): NADH dehydrogenase (ubiquinone) 1 beta subcomplex subunit 8 [K03964]
PTEN (125933550): phosphatidylinositol 3,4,5-trisphosphate 3-phosphatase and dual-specificity protein phosphatase PTEN [K01110; EC 3.1.3.16, 3.1.3.48, 3.1.3.67]
SLC26A2 (125934563): solute carrier family 26 (sulfate anion transporter), member 2 [K14701]
NDUFS4 (125934593): NADH dehydrogenase (ubiquinone) Fe-S protein 4 [K03937]
NDUFS6 (125934737): NADH dehydrogenase (ubiquinone) Fe-S protein 6 [K03939]
SDHA (125934758): succinate dehydrogenase [ubiquinone] flavoprotein subunit, mitochondrial isoform X1 [K00234; EC 1.3.5.1]
CAT (125934840): catalase [K03781; EC 1.11.1.6]
125935199: NADH dehydrogenase (ubiquinone) 1 alpha subcomplex subunit 5 [K03949]
125935297: cytochrome c oxidase subunit 6a [K02266]
MAPK9 (125935352): mitogen-activated protein kinase 9 isoform X1 [K04440; EC 2.7.11.24]
125935480: ubiquinol-cytochrome c reductase subunit 8 [K00418]
VDAC1 (125935487): voltage-dependent anion channel protein 1 [K05862]
NDUFA2 (125935595): NADH dehydrogenase (ubiquinone) 1 alpha subcomplex subunit 2 [K03946]
PIK3R1 (125935698): phosphatidylinositol 3-kinase regulatory subunit alpha isoform X1 [K02649]
125935814: cytochrome c oxidase subunit 7c [K02272]
PTPN1 (125936051): tyrosine-protein phosphatase non-receptor type 1 isoform X1 [K05696; EC 3.1.3.48]
ATP5F1E (125936448): F-type H+-transporting ATPase subunit epsilon [K02135]
SRC (125936631): proto-oncogene tyrosine-protein kinase Src [K05704; EC 2.7.10.2]
125936705: cytochrome c oxidase subunit 4 [K02263]
125936947: cytochrome c oxidase subunit 5b [K02265]
COX7A2L (125937501): cytochrome c oxidase subunit 7a [K02270]
125937522: cytochrome P450 1B1 [K07410; EC 1.14.14.1]
PRKD3 (125937535): serine/threonine-protein kinase D3 [K06070; EC 2.7.11.13]
ACP1 (125937736): low molecular weight phosphotyrosine protein phosphatase isoform X1 [K14394; EC 3.1.3.2, 3.1.3.48]
HRAS (125937753): GTPase HRas isoform X1 [K02833]
125937793: LOW QUALITY PROTEIN: NADH-quinone oxidoreductase subunit I-like [K03941; EC 7.1.1.2]
MAPK13 (125937867): mitogen-activated protein kinase 13 [K04441; EC 2.7.11.24]
MAPK14 (125937868): mitogen-activated protein kinase 14 isoform X1 [K04441; EC 2.7.11.24]
125937934: cytochrome c oxidase subunit 7a [K02270]
125938035: voltage-dependent anion channel protein 3 [K15041]
VEGFA (125938202): vascular endothelial growth factor A [K05448]
125938214: glutathione S-transferase-like [K00799; EC 2.5.1.18]
NOX4 (125938232): NADPH oxidase 4 [K21423; EC 1.6.3.-]
125938313: F-type H+-transporting ATPase subunit c [K02128]
125938572: LOW QUALITY PROTEIN: glutathione S-transferase A4-like [K00799; EC 2.5.1.18]
125938573: glutathione S-transferase A2 [K00799; EC 2.5.1.18]
125938574: glutathione S-transferase A4 [K00799; EC 2.5.1.18]
125938576: glutathione S-transferase alpha M14-like [K00799; EC 2.5.1.18]
FOXO3 (125938770): forkhead box protein O3 [K09408]
MAP3K5 (125938936): mitogen-activated protein kinase kinase kinase 5 isoform X1 [K04426; EC 2.7.11.25]
SOD2 (125939025): superoxide dismutase [Mn], mitochondrial [K04564; EC 1.15.1.1]
ATP6 (6262402): ATP synthase F0 subunit 6 [K02126]
ND4 (6262403): NADH dehydrogenase subunit 4 [K03881; EC 7.1.1.2]
ND3 (6262404): NADH dehydrogenase subunit 3 [K03880; EC 7.1.1.2]
ND2 (6262405): NADH dehydrogenase subunit 2 [K03879; EC 7.1.1.2]
ND4L (6262406): NADH dehydrogenase subunit 4L [K03882; EC 7.1.1.2]
ATP8 (6262407): ATP synthase F0 subunit 8 [K02125]
ND1 (6262408): NADH dehydrogenase subunit 1 [K03878; EC 7.1.1.2]
CYTB (6262409): cytochrome b [K00412]
COX2 (6262410): cytochrome c oxidase subunit II [K02261]
ND5 (6262411): NADH dehydrogenase subunit 5 [K03883; EC 7.1.1.2]
ND6 (6262412): NADH dehydrogenase subunit 6 [K03884; EC 7.1.1.2]
COX1 (6262413): cytochrome c oxidase subunit I [K02256; EC 7.1.1.9]
COX3 (6262414): cytochrome c oxidase subunit III [K02262]

[Compounds on the reference map, across all species]
H2O; NAD+; NADPH; NADP+; Oxygen; S-Adenosyl-L-methionine; S-Adenosyl-L-homocysteine; Iron; Hydrogen peroxide; Glutathione; Copper; Acetaldehyde; Glutathione disulfide; Phenol; Nickel; Ethanol; p-Benzoquinone; Hydroquinone; Superoxide; Estradiol-17beta; Benzene; Cadmium; Benzene oxide; p-Benzosemiquinone; Pentachlorophenol; Benzene-1,2,4-triol; Tetrachlorohydroquinone; N-Hydroxy-4-aminobiphenyl; DDT; 2-Hydroxyestradiol; Semiquinone; Phosphatidylinositol-3,4,5-trisphosphate; Chromium; Arsenic; Lead; Methylarsonate; Methanearsonous acid; Cacodylate; Benzo[a]pyrene; 2,3,7,8-Tetrachlorodibenzodioxin; 4-Aminobiphenyl; 4-Hydroxy-17beta-estradiol; Benzo[a]pyrene-7,8-oxide; Benzo[a]pyrene-7,8-dihydrodiol; 2-Amino-1-methyl-6-phenylimidazo[4,5-b]pyridine; 4-(N-Nitrosomethylamino)-1-(3-pyridyl)-1-butanone; Hydroxyl radical; 2,2',4,4'-Tetrabromodiphenyl ether; Chloranil; Cobalt; Dimethylarsinous acid; 4-Nitrosobiphenyl; Hydronitroxide radical; Benzo[a]pyrene-7,8-diol; Benzo[a]pyrene-7,8-dione; 17beta-Estradiol-2,3-quinone; Reactive oxygen species

[Related pathways]
Oxidative phosphorylation; Metabolism of xenobiotics by cytochrome P450; MAPK signaling pathway; NF-kappa B signaling pathway; HIF-1 signaling pathway; PI3K-Akt signaling pathway; VEGF signaling pathway; Chemical carcinogenesis - receptor activation; Renal cell carcinoma; Prostate cancer; Bladder cancer; Acute myeloid leukemia; Small cell lung cancer; Non-small cell lung cancer; Breast cancer; Hepatocellular carcinoma
